# O-Antigen nucleotide sugar biosynthesis - Enterococcus sp. SB12
KEGG pathway enq00541
Organism: Enterococcus sp. SB12 (Prokaryotes > Bacteria > Bacilli > Enterococcus)
Projected from a reference pathway through KEGG orthologs, so not all of it need apply to this organism.
Only part of this genome's gene assignments is listed here.
Class: Metabolism > Glycan biosynthesis and metabolism

dTDP-L-Rha biosynthesis, Glc-1P => dTDP-L-Rha (module M00793, complete in this genome)
Step 1: D-Glucose 1-phosphate => dTDP-glucose. dTTP + D-Glucose 1-phosphate <=> Diphosphate + dTDP-glucose (R02328, EC 2.7.7.24). Catalysed by glucose-1-phosphate thymidylyltransferase: rfbA (RBL01_008825).
Step 2: dTDP-glucose => dTDP-4-oxo-6-deoxy-D-glucose. dTDP-glucose <=> dTDP-4-oxo-6-deoxy-D-glucose + H2O (R06513, EC 4.2.1.46). Catalysed by dTDP-glucose 4,6-dehydratase: rfbB (RBL01_008815).
Step 3: dTDP-4-oxo-6-deoxy-D-glucose <=> dTDP-4-dehydro-beta-L-rhamnose (R06514, EC 5.1.3.13). Catalysed by dTDP-4-dehydrorhamnose 3,5-epimerase: rfbC (RBL01_008820).
Step 4: dTDP-4-dehydro-beta-L-rhamnose => dTDP-L-rhamnose. dTDP-L-rhamnose + NADP+ <=> dTDP-4-dehydro-beta-L-rhamnose + NADPH + H+ (R02777, EC 1.1.1.133). Catalysed by dTDP-4-dehydrorhamnose reductase: rfbD (RBL01_008810).

Further reactions
D-Glucose 1-phosphate <=> UDP-glucose. UTP + D-Glucose 1-phosphate <=> Diphosphate + UDP-glucose (R00289, EC 2.7.7.9). Catalysed by UTP--glucose-1-phosphate uridylyltransferase: galU (RBL01_003860), galU (RBL01_009755).
N-Acetyl-alpha-D-glucosamine 1-phosphate => UDP-N-acetyl-alpha-D-glucosamine. UTP + N-Acetyl-alpha-D-glucosamine 1-phosphate <=> Diphosphate + UDP-N-acetyl-alpha-D-glucosamine (R00416, EC 2.7.7.23). Catalysed by bifunctional UDP-N-acetylglucosamine pyrophosphorylase / glucosamine-1-phosphate N-acetyltransferase: glmU (RBL01_011965).

Modules complete in this genome
dTDP-L-Rha biosynthesis, Glc-1P => dTDP-L-Rha (M00793)
